Organism: Lawsonia intracellularis PHE/MN1-00. Proteins placed by automatic annotation (unreviewed entries).

Sub-pathway: D-glycero-alpha-D-manno-heptose 7-phosphate and D-glycero-beta-D-manno-heptose 7-phosphate from sedoheptulose 7-phosphate
Step 1 of 1: D-sedoheptulose-7-phosphate isomerase (EC 5.3.1.28). Genes: gmhA (LI1010, Q1MPL3)
  2 D-sedoheptulose 7-phosphate = D-glycero-alpha-D-manno-heptose 7-phosphate + D-glycero-beta-D-manno-heptose 7-phosphate [RHEA:27489]

Pathway: D-glycero-D-manno-heptose 7-phosphate biosynthesis (carbohydrate biosynthesis) in Lawsonia intracellularis PHE/MN1-00.
